TRNA-queuosine biosynthesis in Streptococcus merionis

Class: tRNA modification. Proteins placed by automatic annotation (unreviewed entries).

Member: tRNA-guanosine(34) preQ1 transglycosylase (EC 2.4.2.29). Genes: tgt (SAMEA4412692_01042, A0A239SUW6)
  7-aminomethyl-7-carbaguanine + guanosine(34) in tRNA = 7-aminomethyl-7-carbaguanosine(34) in tRNA + guanine [RHEA:24104]
Member: S-adenosylmethionine:tRNA ribosyltransferase-isomerase (EC 2.4.99.17). Genes: queA (SAMEA4412692_01075, A0A239SSR7)
  7-aminomethyl-7-carbaguanosine(34) in tRNA + S-adenosyl-L-methionine = epoxyqueuosine(34) in tRNA + adenine + L-methionine + 2 H(+) [RHEA:32155]
